Cyanoamino acid metabolism - Thiothrix subterranea
KEGG pathway tsb00460
Organism: Thiothrix subterranea (Prokaryotes > Bacteria > other Gammaproteobacteria > Thiothrix)
Genes are placed on KEGG's reference pathway by orthology. The organism may not use every step.
Class: Metabolism > Metabolism of other amino acids

## Reactions
* 3-Cyano-L-alanine => gamma-Glutamyl-beta-cyanoalanine. 3-Cyano-L-alanine + L-Glutamate <=> gamma-Glutamyl-beta-cyanoalanine + H2O (R03970, EC 2.3.2.2). Catalysed by gamma-glutamyltranspeptidase / glutathione hydrolase: ggt (HMY34_06010).
* 3-Aminopropiononitrile => gamma-Glutamyl-beta-aminopropiononitrile. 3-Aminopropiononitrile + L-Glutamate <=> gamma-Glutamyl-beta-aminopropiononitrile + H2O (R03971, EC 2.3.2.2). Catalysed by gamma-glutamyltranspeptidase / glutathione hydrolase: ggt.
* Glycine <=> L-Serine. 5,10-Methylenetetrahydrofolate + Glycine + H2O <=> Tetrahydrofolate + L-Serine (R00945, EC 2.1.2.1). Catalysed by glycine hydroxymethyltransferase: HMY34_18685.
